MapMan bin: Protein homeostasis > proteolysis > serine-type peptidase activities > chloroplast Clp-type protease complex
Species: Marchantia polymorpha
Database: MapMan bin assignment (MapMan store resource 538)
Identifier: 19.4.2.9
Parent bin: Protein homeostasis > proteolysis > serine-type peptidase activities
Child terms with annotated genes: Protein homeostasis > proteolysis > serine-type peptidase activities > chloroplast Clp-type protease complex > proteolytic core component ClpP1/3-6 (5); Protein homeostasis > proteolysis > serine-type peptidase activities > chloroplast Clp-type protease complex > non-proteolytic core component ClpR (3); Protein homeostasis > proteolysis > serine-type peptidase activities > chloroplast Clp-type protease complex > plant-specific stabilizing component ClpT (1); Protein homeostasis > proteolysis > serine-type peptidase activities > chloroplast Clp-type protease complex > chaperone component ClpC (1); Protein homeostasis > proteolysis > serine-type peptidase activities > chloroplast Clp-type protease complex > chaperone component ClpD (1); Protein homeostasis > proteolysis > serine-type peptidase activities > chloroplast Clp-type protease complex > adaptor component ClpS (1); Protein homeostasis > proteolysis > serine-type peptidase activities > chloroplast Clp-type protease complex > adaptor component ClpF (1)

Protein homeostasis > proteolysis > serine-type peptidase activities > chloroplast Clp-type protease complex > proteolytic core component ClpP1/3-6 (5):
mapoly0006s0256, mapoly0019s0016, mapoly0041s0035, mapoly0055s0124, yp_009479641.1

Protein homeostasis > proteolysis > serine-type peptidase activities > chloroplast Clp-type protease complex > non-proteolytic core component ClpR (3):
- mapoly0074s0079
- mapoly0091s0025
- mapoly0165s0020

Protein homeostasis > proteolysis > serine-type peptidase activities > chloroplast Clp-type protease complex > plant-specific stabilizing component ClpT (1):
- mapoly0045s0148

Protein homeostasis > proteolysis > serine-type peptidase activities > chloroplast Clp-type protease complex > chaperone component ClpC (1):
- mapoly0113s0004

Protein homeostasis > proteolysis > serine-type peptidase activities > chloroplast Clp-type protease complex > chaperone component ClpD (1):
- mapoly0229s0009

Protein homeostasis > proteolysis > serine-type peptidase activities > chloroplast Clp-type protease complex > adaptor component ClpS (1):
mapoly0068s0048

Protein homeostasis > proteolysis > serine-type peptidase activities > chloroplast Clp-type protease complex > adaptor component ClpF (1):
- mapoly0001s0530
